Organism: Ruegeria profundi. Proteins placed by automatic annotation (unreviewed entries).

Sub-pathway: GDP-L-fucose from GDP-alpha-D-mannose
Step 2 of 2: GDP-L-fucose synthase (EC 1.1.1.271). Genes: fcl (AVO44_04490, A0A0X3TZC3)
  GDP-beta-L-fucose + NADP(+) = GDP-4-dehydro-alpha-D-rhamnose + NADPH + H(+) [RHEA:18885]

Pathway: GDP-L-fucose biosynthesis via de novo pathway (nucleotide-sugar biosynthesis) in Ruegeria profundi.
